# Ascorbate and aldarate metabolism - Actinocatenispora sera
KEGG pathway aser00053
Organism: Actinocatenispora sera (Prokaryotes > Bacteria > Actinomycetota > Actinocatenispora)
Genes are placed on KEGG's reference pathway by orthology. The organism may not use every step.
Class: Metabolism > Carbohydrate metabolism

## Reactions
  UDP-glucose => UDP-glucuronate. UDP-glucose + H2O + 2 NAD+ <=> UDP-glucuronate + 2 NADH + 2 H+ (R00286, EC 1.1.1.22). Catalysed by UDPglucose 6-dehydrogenase: Asera_24770.
  L-Gulonate <=> L-Gulono-1,4-lactone. L-Gulono-1,4-lactone + H2O <=> L-Gulonate (R02933, EC 3.1.1.17). Catalysed by gluconolactonase: Asera_53030.
  L-Galactose => L-Galactono-1,4-lactone. L-Galactose + NAD+ <=> L-Galactono-1,4-lactone + NADH + H+ (R07675, EC 1.1.1.122). Catalysed by D-threo-aldose 1-dehydrogenase: Asera_54490.
  D-Glucuronolactone <=> D-Glucarate. D-Glucuronolactone + NAD+ + 2 H2O <=> D-Glucarate + NADH + H+ (R02957, EC 1.2.1.3). Catalysed by aldehyde dehydrogenase (NAD+): Asera_00670.
  D-Glucarate <=> 5-Dehydro-4-deoxy-D-glucarate. D-Glucarate <=> 5-Dehydro-4-deoxy-D-glucarate + H2O (R02752, EC 4.2.1.40). Catalysed by glucarate dehydratase: Asera_30150, Asera_47660.
  5-Dehydro-4-deoxy-D-glucarate <=> 2,5-Dioxopentanoate. 5-Dehydro-4-deoxy-D-glucarate <=> 2,5-Dioxopentanoate + H2O + CO2 (R02279, EC 4.2.1.41). Catalysed by 5-dehydro-4-deoxyglucarate dehydratase: Asera_47670.
  2,5-Dioxopentanoate <=> 2-Oxoglutarate. 2,5-Dioxopentanoate + NADP+ + H2O <=> 2-Oxoglutarate + NADPH + H+ (R00264, EC 1.2.1.3). Catalysed by aldehyde dehydrogenase (NAD+): Asera_00670.
  D-Glucarate <=> 2-Dehydro-3-deoxy-D-glucarate. D-Glucarate <=> 2-Dehydro-3-deoxy-D-glucarate + H2O (R08056, EC 4.2.1.40). Catalysed by glucarate dehydratase: Asera_30150, Asera_47660.
  D-Galacturonate => D-Galactaro-1,5-lactone. D-Galacturonate + NAD+ <=> D-Galactaro-1,5-lactone + NADH + H+ (R10841, EC 1.1.1.203). Catalysed by uronate dehydrogenase: Asera_59330.
  2-Dehydro-3-deoxy-D-xylonate <=> 2,5-Dioxopentanoate. 2-Dehydro-3-deoxy-D-xylonate <=> 2,5-Dioxopentanoate + H2O (R09186, EC 4.2.1.141). Catalysed by 2-dehydro-3-deoxy-D-arabinonate dehydratase: Asera_13690.
